Pyrimidine biosynthesis in Acidianus hospitalis W1

Genome GCF_000213215.1 (Crenarchaeota); 8 of 10 orthologous groups present.

- PyrB, Asparta (COG0540; Hte carbamoyltransferase, catalytic subunit): AHOS_RS05820 (WP_013775929.1, 299 aa)
- AllB, Dihydroorotase (COG0044; EC 3.5.2.3): AHOS_RS05835 (WP_048054619.1, 384 aa)
- PyrD, Dihydroorotate dehydrogenase (COG0167; EC 1.3.5.2): AHOS_RS05840 (WP_013775933.1, 290 aa)
- PyrE, Orotate phosphoribosyltransferase (COG0461; EC 2.4.2.10): AHOS_RS05815 (WP_048054617.1, 193 aa)
- PyrF, Orotidine-5'-phosphate decarboxylase (COG0284; EC 4.1.1.23): AHOS_RS05810 (WP_048054616.1, 219 aa)
- PyrH, Uridylate kinase (COG0528; EC 2.7.4.22): AHOS_RS07390 (WP_013776227.1, 226 aa)
- Ndk, Nucleoside diphosphate kinase (COG0105; EC 2.7.4.6): AHOS_RS03860 (WP_013775554.1, 145 aa)
- PyrG, CTP synthase (UTP-ammonia lyase) (COG0504; EC 6.3.4.2): AHOS_RS03045 (WP_013775404.1, 531 aa)
Not found in this genome: PyrC (COG0418), Adk (COG0563)
